Kalax.1643s0001 targets (part 1 of 2)
Kalanchoe marnieriana, PlantRegMap

Method: promoter scan with the factor's binding motif, no further support

Genes with the motif in their promoter (2099):
Kalax.0315s0001, Kalax.0046s0039, Kalax.0018s0098, Kalax.0065s0108, Kalax.0497s0008, Kalax.0658s0019, Kalax.0558s0007, Kalax.0233s0043, Kalax.0026s0093, Kalax.0653s0024, Kalax.0094s0066, Kalax.0646s0029, Kalax.0492s0022, Kalax.0857s0016, Kalax.0093s0038, Kalax.0493s0046, Kalax.0084s0083, Kalax.0558s0004, Kalax.0200s0025, Kalax.1559s0002, Kalax.0333s0059, Kalax.0658s0001, Kalax.1117s0013, Kalax.1156s0008, Kalax.1623s0002,
Kalax.0089s0045, Kalax.0379s0008, Kalax.0159s0059, Kalax.0016s0145, Kalax.0091s0068, Kalax.1043s0014, Kalax.0010s0074, Kalax.2634s0001, Kalax.0371s0036, Kalax.0007s0094, Kalax.0107s0092, Kalax.0032s0095, Kalax.0145s0035, Kalax.0740s0004, Kalax.0157s0044, Kalax.0370s0011, Kalax.0260s0005, Kalax.0284s0041, Kalax.0545s0012, Kalax.0345s0031, Kalax.0182s0038, Kalax.0172s0018, Kalax.0219s0025, Kalax.0369s0031, Kalax.0019s0041,
Kalax.0143s0035, Kalax.0110s0079, Kalax.0185s0034, Kalax.0097s0104, Kalax.0103s0015, Kalax.0004s0122, Kalax.1876s0001, Kalax.0193s0020, Kalax.0303s0042, Kalax.0201s0044, Kalax.0053s0101, Kalax.0179s0053, Kalax.0946s0012, Kalax.0760s0016, Kalax.0009s0050, Kalax.0187s0015, Kalax.0036s0120, Kalax.0634s0019, Kalax.1835s0002, Kalax.0493s0050, Kalax.0017s0147, Kalax.0115s0089, Kalax.0460s0024, Kalax.0889s0006, Kalax.0375s0042,
Kalax.0375s0028, Kalax.0171s0027, Kalax.0703s0003, Kalax.0044s0100, Kalax.1130s0003, Kalax.1771s0001, Kalax.0441s0012, Kalax.0187s0017, Kalax.0417s0007, Kalax.1495s0005, Kalax.0514s0036, Kalax.0026s0167, Kalax.0263s0018, Kalax.0023s0059, Kalax.0912s0008, Kalax.0032s0119, Kalax.0550s0016, Kalax.0130s0042, Kalax.0114s0023, Kalax.0433s0005, Kalax.0429s0023, Kalax.0136s0073, Kalax.0317s0016, Kalax.0481s0022, Kalax.0006s0149,
Kalax.1035s0005, Kalax.0018s0085, Kalax.0010s0075, Kalax.0044s0056, Kalax.0002s0017, Kalax.0043s0005, Kalax.1147s0003, Kalax.0370s0005, Kalax.0605s0013, Kalax.0162s0013, Kalax.0328s0016, Kalax.0072s0042, Kalax.0178s0080, Kalax.0094s0016, Kalax.1535s0003, Kalax.0050s0094, Kalax.0206s0004, Kalax.0141s0022, Kalax.0209s0029, Kalax.0084s0029, Kalax.0036s0147, Kalax.0147s0066, Kalax.0093s0005, Kalax.0596s0031, Kalax.0772s0006,
Kalax.1425s0007, Kalax.1591s0002, Kalax.0294s0008, Kalax.0015s0113, Kalax.0066s0009, Kalax.0216s0035, Kalax.0907s0003, Kalax.0164s0052, Kalax.1161s0001, Kalax.0081s0055, Kalax.0446s0014, Kalax.0296s0016, Kalax.0573s0023, Kalax.0847s0005, Kalax.0136s0029, Kalax.0672s0021, Kalax.0095s0088, Kalax.0009s0199, Kalax.0277s0019, Kalax.0091s0037, Kalax.0292s0011, Kalax.0580s0019, Kalax.0112s0048, Kalax.0322s0010, Kalax.0335s0019,
Kalax.1339s0003, Kalax.0128s0038, Kalax.1218s0001, Kalax.1534s0003, Kalax.0425s0031, Kalax.1038s0006, Kalax.0706s0001, Kalax.0008s0124, Kalax.0187s0003, Kalax.0002s0142, Kalax.0034s0169, Kalax.1222s0010, Kalax.0065s0036, Kalax.0390s0015, Kalax.0646s0019, Kalax.0006s0140, Kalax.0126s0065, Kalax.0024s0124, Kalax.0973s0010, Kalax.0008s0194, Kalax.1360s0004, Kalax.0691s0008, Kalax.0186s0017, Kalax.0285s0014, Kalax.0402s0010,
Kalax.0116s0063, Kalax.0010s0108, Kalax.0451s0031, Kalax.0046s0094, Kalax.0621s0012, Kalax.0279s0003, Kalax.0041s0076, Kalax.0925s0010, Kalax.0315s0012, Kalax.0643s0026, Kalax.0977s0012, Kalax.0002s0087, Kalax.1832s0003, Kalax.0383s0024, Kalax.0107s0073, Kalax.0776s0015, Kalax.0042s0100, Kalax.0190s0040, Kalax.0801s0003, Kalax.0660s0032, Kalax.0659s0013, Kalax.0143s0047, Kalax.0856s0014, Kalax.0085s0041, Kalax.0947s0018,
Kalax.0279s0022, Kalax.0102s0067, Kalax.0001s0078, Kalax.0150s0067, Kalax.0142s0032, Kalax.0596s0005, Kalax.0072s0045, Kalax.0280s0052, Kalax.0067s0117, Kalax.0253s0001, Kalax.0329s0016, Kalax.0556s0017, Kalax.0816s0002, Kalax.0195s0024, Kalax.0067s0110, Kalax.0180s0031, Kalax.0919s0010, Kalax.0350s0021, Kalax.0102s0023, Kalax.0550s0017, Kalax.0270s0002, Kalax.1391s0002, Kalax.0735s0014, Kalax.0266s0027, Kalax.0038s0166,
Kalax.0013s0024, Kalax.0520s0007, Kalax.0669s0008, Kalax.0496s0029, Kalax.0066s0004, Kalax.0040s0067, Kalax.0284s0012, Kalax.0432s0002, Kalax.1325s0011, Kalax.0529s0019, Kalax.0140s0039, Kalax.0075s0018, Kalax.0003s0027, Kalax.0011s0039, Kalax.0999s0011, Kalax.0114s0094, Kalax.0263s0010, Kalax.0289s0044, Kalax.1625s0002, Kalax.0356s0038, Kalax.0308s0004, Kalax.0227s0010, Kalax.0457s0008, Kalax.0107s0016, Kalax.0326s0034,
Kalax.0060s0141, Kalax.0099s0014, Kalax.0582s0014, Kalax.0614s0001, Kalax.0236s0021, Kalax.0349s0014, Kalax.0402s0027, Kalax.0112s0018, Kalax.0770s0008, Kalax.0339s0028, Kalax.0383s0017, Kalax.1182s0004, Kalax.0094s0011, Kalax.0739s0018, Kalax.1362s0006, Kalax.0030s0049, Kalax.1228s0002, Kalax.0260s0038, Kalax.0863s0010, Kalax.0006s0282, Kalax.0466s0003, Kalax.0560s0020, Kalax.0669s0011, Kalax.1189s0001, Kalax.0439s0042,
Kalax.0360s0048, Kalax.0424s0013, Kalax.0254s0034, Kalax.0155s0002, Kalax.0746s0007, Kalax.0426s0016, Kalax.0253s0049, Kalax.0510s0011, Kalax.0072s0043, Kalax.1027s0004, Kalax.0911s0010, Kalax.0309s0019, Kalax.0470s0016, Kalax.0008s0012, Kalax.0238s0060, Kalax.0039s0034, Kalax.0085s0046, Kalax.0531s0011, Kalax.0662s0018, Kalax.0298s0009, Kalax.0698s0011, Kalax.0038s0107, Kalax.0451s0029, Kalax.0420s0010, Kalax.0091s0096,
Kalax.0070s0037, Kalax.0178s0031, Kalax.0004s0172, Kalax.0126s0072, Kalax.0236s0040, Kalax.0496s0028, Kalax.1042s0007, Kalax.0375s0024, Kalax.0058s0097, Kalax.0114s0118, Kalax.0879s0006, Kalax.0623s0023, Kalax.0136s0056, Kalax.0057s0069, Kalax.0297s0051, Kalax.0704s0016, Kalax.0110s0017, Kalax.0001s0279, Kalax.1391s0003, Kalax.0034s0045, Kalax.0148s0049, Kalax.0032s0145, Kalax.0013s0242, Kalax.0013s0086, Kalax.0790s0005,
Kalax.0329s0020, Kalax.0327s0041, Kalax.0076s0007, Kalax.0669s0018, Kalax.0361s0004, Kalax.0049s0138, Kalax.0616s0017, Kalax.0542s0018, Kalax.0316s0042, Kalax.0426s0036, Kalax.0634s0009, Kalax.0319s0029, Kalax.0277s0020, Kalax.0415s0003, Kalax.1396s0005, Kalax.0655s0022, Kalax.0123s0029, Kalax.0144s0053, Kalax.0134s0006, Kalax.1715s0002, Kalax.0875s0005, Kalax.1071s0009, Kalax.0051s0125, Kalax.0163s0031, Kalax.0326s0013,
Kalax.0146s0082, Kalax.0210s0006, Kalax.0169s0038, Kalax.0314s0026, Kalax.0007s0208, Kalax.0029s0039, Kalax.0034s0083, Kalax.0001s0122, Kalax.0024s0033, Kalax.0490s0013, Kalax.0067s0068, Kalax.0925s0004, Kalax.0156s0011, Kalax.0150s0052, Kalax.0050s0041, Kalax.0354s0029, Kalax.0452s0035, Kalax.0286s0001, Kalax.0964s0014, Kalax.0156s0047, Kalax.0061s0030, Kalax.0688s0011, Kalax.0509s0011, Kalax.0162s0042, Kalax.0425s0006,
Kalax.0024s0104, Kalax.0084s0050, Kalax.0249s0029, Kalax.0096s0026, Kalax.0238s0032, Kalax.0413s0013, Kalax.0137s0004, Kalax.0043s0095, Kalax.0039s0075, Kalax.0210s0005, Kalax.0041s0028, Kalax.1221s0001, Kalax.0035s0120, Kalax.0347s0036, Kalax.0177s0009, Kalax.0196s0102, Kalax.0131s0037, Kalax.0001s0100, Kalax.0969s0001, Kalax.0265s0018, Kalax.0031s0036, Kalax.0699s0016, Kalax.0310s0044, Kalax.0218s0028, Kalax.0078s0077,
Kalax.0003s0003, Kalax.0022s0110, Kalax.0014s0148, Kalax.0494s0001, Kalax.0516s0028, Kalax.0401s0011, Kalax.0793s0010, Kalax.0983s0011, Kalax.0077s0084, Kalax.0086s0095, Kalax.1327s0005, Kalax.0968s0005, Kalax.0186s0051, Kalax.0216s0054, Kalax.0053s0054, Kalax.0146s0081, Kalax.0322s0050, Kalax.0281s0003, Kalax.0068s0048, Kalax.1078s0003, Kalax.0206s0016, Kalax.2667s0001, Kalax.0087s0029, Kalax.0626s0002, Kalax.1014s0005,
Kalax.0326s0033, Kalax.0329s0038, Kalax.1002s0010, Kalax.1125s0004, Kalax.0232s0026, Kalax.0258s0062, Kalax.0012s0099, Kalax.0573s0025, Kalax.0601s0020, Kalax.0136s0074, Kalax.0013s0059, Kalax.0377s0034, Kalax.0266s0034, Kalax.0011s0207, Kalax.0266s0030, Kalax.0399s0031, Kalax.0086s0076, Kalax.0168s0073, Kalax.0861s0008, Kalax.0336s0002, Kalax.0013s0087, Kalax.0298s0022, Kalax.0221s0010, Kalax.0708s0014, Kalax.0341s0059,
Kalax.0022s0164, Kalax.0008s0203, Kalax.0160s0038, Kalax.0371s0013, Kalax.0130s0016, Kalax.0803s0024, Kalax.0408s0022, Kalax.0038s0102, Kalax.1244s0003, Kalax.0040s0120, Kalax.1091s0010, Kalax.0024s0055, Kalax.0832s0004, Kalax.1103s0004, Kalax.0408s0008, Kalax.0296s0010, Kalax.0508s0019, Kalax.0552s0028, Kalax.0042s0102, Kalax.1071s0004, Kalax.0584s0008, Kalax.0114s0054, Kalax.0608s0027, Kalax.0773s0027, Kalax.0512s0010,
Kalax.0182s0046, Kalax.1069s0011, Kalax.0026s0140, Kalax.1253s0001, Kalax.0095s0081, Kalax.0067s0011, Kalax.0063s0143, Kalax.0375s0030, Kalax.0152s0012, Kalax.0618s0007, Kalax.0707s0016, Kalax.0049s0148, Kalax.0003s0230, Kalax.0434s0006, Kalax.0001s0057, Kalax.0375s0021, Kalax.0032s0126, Kalax.0810s0022, Kalax.0125s0028, Kalax.0542s0008, Kalax.0004s0089, Kalax.1210s0006, Kalax.0144s0008, Kalax.0205s0018, Kalax.0828s0021,
Kalax.0003s0053, Kalax.1044s0001, Kalax.0207s0005, Kalax.0003s0021, Kalax.0718s0017, Kalax.0019s0029, Kalax.0073s0007, Kalax.0198s0020, Kalax.0146s0054, Kalax.0407s0036, Kalax.0110s0066, Kalax.1524s0004, Kalax.0773s0012, Kalax.0284s0026, Kalax.0669s0010, Kalax.0037s0136, Kalax.0088s0030, Kalax.0822s0018, Kalax.0312s0015, Kalax.0481s0005, Kalax.0031s0009, Kalax.0719s0001, Kalax.1170s0001, Kalax.0010s0065, Kalax.0093s0079,
Kalax.0361s0006, Kalax.0233s0025, Kalax.0836s0015, Kalax.0234s0056, Kalax.0757s0011, Kalax.0019s0073, Kalax.1156s0007, Kalax.0477s0025, Kalax.0062s0065, Kalax.0890s0002, Kalax.0026s0039, Kalax.0835s0019, Kalax.0091s0090, Kalax.0073s0044, Kalax.0598s0026, Kalax.0176s0011, Kalax.0493s0030, Kalax.0164s0032, Kalax.0218s0011, Kalax.0345s0022, Kalax.0393s0036, Kalax.0112s0096, Kalax.0860s0009, Kalax.0186s0010, Kalax.0242s0021,
Kalax.0481s0007, Kalax.1107s0002, Kalax.0096s0030, Kalax.1168s0004, Kalax.0022s0008, Kalax.0303s0017, Kalax.0276s0024, Kalax.0034s0182, Kalax.0531s0017, Kalax.0358s0007, Kalax.1000s0006, Kalax.0298s0033, Kalax.0088s0005, Kalax.0786s0011, Kalax.0605s0001, Kalax.0231s0001, Kalax.0038s0118, Kalax.0006s0213, Kalax.0012s0021, Kalax.0388s0017, Kalax.0349s0022, Kalax.0006s0058, Kalax.0608s0013, Kalax.0372s0027, Kalax.0040s0075,
Kalax.0411s0020, Kalax.1129s0010, Kalax.0933s0009, Kalax.1150s0009, Kalax.0096s0079, Kalax.0107s0048, Kalax.0587s0010, Kalax.0018s0014, Kalax.1540s0003, Kalax.0243s0028, Kalax.0782s0016, Kalax.0152s0056, Kalax.1005s0001, Kalax.0264s0027, Kalax.0455s0002, Kalax.0342s0033, Kalax.1433s0007, Kalax.0479s0022, Kalax.0044s0050, Kalax.1699s0002, Kalax.0080s0005, Kalax.1180s0008, Kalax.0032s0043, Kalax.0138s0011, Kalax.0004s0113,
Kalax.0006s0245, Kalax.0677s0015, Kalax.0018s0091, Kalax.1046s0007, Kalax.0324s0008, Kalax.1294s0005, Kalax.0872s0013, Kalax.0092s0108, Kalax.0296s0045, Kalax.0094s0028, Kalax.0205s0001, Kalax.0415s0027, Kalax.0335s0028, Kalax.1194s0010, Kalax.0013s0092, Kalax.0815s0003, Kalax.0756s0006, Kalax.0013s0168, Kalax.0781s0019, Kalax.0002s0036, Kalax.0868s0013, Kalax.0375s0054, Kalax.0545s0025, Kalax.0864s0002, Kalax.0004s0141,
Kalax.0051s0051, Kalax.0544s0026, Kalax.0833s0016, Kalax.0374s0003, Kalax.0961s0004, Kalax.0106s0034, Kalax.0204s0086, Kalax.0396s0047, Kalax.0580s0012, Kalax.0015s0129, Kalax.0012s0161, Kalax.0136s0133, Kalax.0738s0007, Kalax.1479s0002, Kalax.0554s0030, Kalax.0530s0031, Kalax.0162s0103, Kalax.0259s0036, Kalax.0874s0004, Kalax.0030s0147, Kalax.0773s0009, Kalax.0330s0042, Kalax.0688s0005, Kalax.0425s0019, Kalax.1268s0006,
Kalax.0146s0002, Kalax.0018s0141, Kalax.0045s0109, Kalax.0750s0016, Kalax.0178s0028, Kalax.0033s0028, Kalax.0022s0172, Kalax.0674s0012, Kalax.1142s0010, Kalax.0324s0007, Kalax.0049s0139, Kalax.0683s0017, Kalax.0639s0008, Kalax.0028s0186, Kalax.0629s0004, Kalax.0498s0014, Kalax.0178s0001, Kalax.0114s0037, Kalax.0036s0014, Kalax.1214s0002, Kalax.1592s0002, Kalax.0136s0010, Kalax.0034s0020, Kalax.1337s0005, Kalax.0237s0009,
Kalax.0041s0090, Kalax.0146s0013, Kalax.0037s0097, Kalax.0091s0009, Kalax.0048s0049, Kalax.0989s0008, Kalax.0308s0006, Kalax.0152s0093, Kalax.0352s0055, Kalax.0073s0071, Kalax.0278s0010, Kalax.0075s0051, Kalax.0186s0013, Kalax.0044s0009, Kalax.0214s0012, Kalax.0024s0066, Kalax.0126s0041, Kalax.0752s0014, Kalax.0140s0097, Kalax.0408s0042, Kalax.0143s0043, Kalax.0075s0052, Kalax.0528s0018, Kalax.0947s0011, Kalax.0429s0017,
Kalax.0645s0011, Kalax.0042s0058, Kalax.0361s0028, Kalax.0341s0025, Kalax.0058s0100, Kalax.0254s0029, Kalax.0887s0018, Kalax.0028s0073, Kalax.0102s0025, Kalax.0667s0024, Kalax.0119s0004, Kalax.0015s0157, Kalax.0016s0138, Kalax.0142s0037, Kalax.0267s0015, Kalax.0217s0031, Kalax.0373s0018, Kalax.0015s0071, Kalax.0175s0012, Kalax.0096s0084, Kalax.0140s0053, Kalax.0226s0044, Kalax.0735s0004, Kalax.0108s0068, Kalax.0004s0282,
Kalax.0007s0117, Kalax.0408s0023, Kalax.0616s0020, Kalax.0302s0005, Kalax.0269s0031, Kalax.0109s0026, Kalax.0700s0007, Kalax.0251s0022, Kalax.0030s0149, Kalax.0248s0030, Kalax.0019s0165, Kalax.0910s0007, Kalax.0013s0018, Kalax.0056s0126, Kalax.0978s0006, Kalax.0441s0023, Kalax.0522s0008, Kalax.0943s0017, Kalax.0115s0024, Kalax.0177s0087, Kalax.0029s0106, Kalax.1302s0001, Kalax.0384s0012, Kalax.0117s0002, Kalax.0003s0077,
Kalax.0267s0049, Kalax.0066s0071, Kalax.0076s0012, Kalax.0006s0242, Kalax.0054s0086, Kalax.0179s0083, Kalax.0015s0191, Kalax.0014s0040, Kalax.0856s0012, Kalax.0081s0008, Kalax.0005s0141, Kalax.0003s0014, Kalax.1068s0001, Kalax.0035s0062, Kalax.0761s0012, Kalax.1394s0003, Kalax.0978s0005, Kalax.0033s0077, Kalax.0067s0033, Kalax.0186s0040, Kalax.0190s0015, Kalax.0012s0044, Kalax.0128s0019, Kalax.0531s0001, Kalax.1422s0001,
Kalax.0042s0106, Kalax.1332s0001, Kalax.0876s0003, Kalax.0122s0065, Kalax.0406s0003, Kalax.0200s0013, Kalax.0201s0035, Kalax.0016s0047, Kalax.0869s0001, Kalax.0164s0055, Kalax.0088s0062, Kalax.0010s0093, Kalax.0069s0055, Kalax.0029s0067, Kalax.0002s0118, Kalax.0377s0012, Kalax.0069s0070, Kalax.0018s0013, Kalax.0073s0058, Kalax.0489s0012, Kalax.0310s0034, Kalax.0113s0048, Kalax.1670s0004, Kalax.0038s0081, Kalax.0003s0231,
Kalax.0153s0010, Kalax.0061s0044, Kalax.0186s0034, Kalax.0441s0040, Kalax.0006s0150, Kalax.0611s0019, Kalax.0707s0008, Kalax.0018s0118, Kalax.0445s0044, Kalax.0631s0016, Kalax.0023s0009, Kalax.0101s0003, Kalax.0365s0028, Kalax.0112s0063, Kalax.0116s0052, Kalax.0016s0186, Kalax.1488s0002, Kalax.0277s0050, Kalax.0667s0021, Kalax.0086s0070, Kalax.1097s0002, Kalax.0002s0251, Kalax.0176s0029, Kalax.0109s0093, Kalax.0001s0158,
Kalax.0231s0013, Kalax.0290s0042, Kalax.0010s0180, Kalax.0119s0003, Kalax.0057s0157, Kalax.0549s0019, Kalax.0020s0045, Kalax.1466s0003, Kalax.0587s0014, Kalax.0292s0055, Kalax.0610s0014, Kalax.0267s0050, Kalax.0013s0101, Kalax.0031s0056, Kalax.0347s0044, Kalax.0088s0032, Kalax.0423s0013, Kalax.0001s0236, Kalax.0324s0024, Kalax.0570s0001, Kalax.0189s0011, Kalax.0065s0096, Kalax.0041s0025, Kalax.0009s0005, Kalax.0009s0128,
Kalax.0527s0026, Kalax.0005s0231, Kalax.0310s0003, Kalax.0624s0010, Kalax.0938s0016, Kalax.0076s0029, Kalax.0803s0011, Kalax.0060s0148, Kalax.0015s0027, Kalax.0035s0096, Kalax.0441s0044, Kalax.0394s0004, Kalax.0414s0013, Kalax.0685s0015, Kalax.0016s0038, Kalax.0634s0018, Kalax.0245s0011, Kalax.0724s0021, Kalax.0132s0057, Kalax.0221s0022, Kalax.0002s0026, Kalax.0024s0008, Kalax.0029s0066, Kalax.0001s0267, Kalax.0302s0010,
Kalax.0066s0040, Kalax.0215s0004, Kalax.0028s0104, Kalax.0065s0026, Kalax.0166s0079, Kalax.0062s0013, Kalax.0072s0097, Kalax.0785s0029, Kalax.0190s0046, Kalax.0072s0040, Kalax.0879s0005, Kalax.1739s0002, Kalax.0010s0202, Kalax.0465s0016, Kalax.0338s0002, Kalax.0741s0011, Kalax.1137s0005, Kalax.0491s0003, Kalax.1058s0002, Kalax.0045s0090, Kalax.0164s0034, Kalax.0405s0004, Kalax.0186s0021, Kalax.0322s0011, Kalax.0117s0076,
Kalax.0872s0015, Kalax.0045s0064, Kalax.1289s0002, Kalax.0009s0165, Kalax.0034s0081, Kalax.0023s0095, Kalax.0340s0022, Kalax.0292s0056, Kalax.0098s0015, Kalax.0092s0024, Kalax.0568s0030, Kalax.0253s0047, Kalax.0090s0009, Kalax.0403s0006, Kalax.0993s0006, Kalax.1139s0003, Kalax.0027s0036, Kalax.0232s0041, Kalax.0058s0046, Kalax.0558s0006, Kalax.0549s0018, Kalax.0249s0030, Kalax.0325s0016, Kalax.0042s0010, Kalax.0112s0076,
Kalax.0550s0026, Kalax.0221s0013, Kalax.0104s0038, Kalax.0088s0043, Kalax.1006s0007, Kalax.0086s0097, Kalax.0054s0059, Kalax.0055s0083, Kalax.0002s0060, Kalax.0009s0126, Kalax.1277s0002, Kalax.0062s0040, Kalax.0298s0006, Kalax.0052s0066, Kalax.0191s0038, Kalax.0005s0176, Kalax.0267s0043, Kalax.0007s0129, Kalax.0893s0003, Kalax.0726s0020, Kalax.0013s0108, Kalax.0001s0051, Kalax.0039s0048, Kalax.0854s0018, Kalax.0266s0045,
Kalax.0252s0039, Kalax.0012s0020, Kalax.0450s0026, Kalax.0089s0071, Kalax.0128s0032, Kalax.0019s0104, Kalax.0054s0122, Kalax.0783s0022, Kalax.0019s0110, Kalax.1222s0002, Kalax.0015s0170, Kalax.0302s0002, Kalax.0130s0044, Kalax.0168s0019, Kalax.0785s0023, Kalax.0582s0011, Kalax.0188s0036, Kalax.0953s0003, Kalax.0243s0009, Kalax.0705s0013, Kalax.0010s0031, Kalax.0028s0061, Kalax.0016s0180, Kalax.0246s0016, Kalax.0034s0009,
Kalax.0030s0105, Kalax.0171s0039, Kalax.1325s0012, Kalax.0389s0032, Kalax.0606s0008, Kalax.0031s0010, Kalax.0276s0006, Kalax.0039s0033, Kalax.0564s0004, Kalax.1319s0004, Kalax.0375s0048, Kalax.1337s0004, Kalax.0458s0009, Kalax.0321s0003, Kalax.0733s0017, Kalax.0036s0131, Kalax.0007s0137, Kalax.0598s0027, Kalax.0554s0011, Kalax.0603s0028, Kalax.0535s0009, Kalax.0189s0053, Kalax.0133s0058, Kalax.0267s0048, Kalax.0228s0021,
Kalax.0196s0002, Kalax.0011s0067, Kalax.0049s0041, Kalax.2061s0001, Kalax.0127s0074, Kalax.0031s0101, Kalax.0575s0011, Kalax.0452s0002, Kalax.0252s0037, Kalax.0045s0128, Kalax.0006s0219, Kalax.0092s0001, Kalax.0060s0011, Kalax.0087s0017, Kalax.0691s0010, Kalax.0159s0011, Kalax.1412s0002, Kalax.1142s0011, Kalax.0303s0044, Kalax.0002s0334, Kalax.0030s0017, Kalax.0230s0044, Kalax.1744s0001, Kalax.0931s0002, Kalax.0174s0007,
Kalax.0568s0011, Kalax.0574s0026, Kalax.0187s0039, Kalax.0006s0250, Kalax.0579s0025, Kalax.0499s0020, Kalax.0433s0022, Kalax.0569s0003, Kalax.0140s0033, Kalax.0375s0031, Kalax.0053s0127, Kalax.0320s0018, Kalax.0005s0071, Kalax.0205s0002, Kalax.0109s0067, Kalax.0549s0017, Kalax.1063s0007, Kalax.0011s0028, Kalax.0249s0035, Kalax.0493s0027, Kalax.0299s0014, Kalax.0308s0022, Kalax.0772s0008, Kalax.0661s0020, Kalax.0361s0040
